Carbohydrate-active enzymes of one genome, by CAZy family (locus or protein name [GenBank protein]).
Glycoside Hydrolases (GH) in 1 proteins; GlycosylTransferases (GT) in 1 proteins; Polysaccharide Lyases (PL) in 1 proteins; Auxiliary Activitys (AA) in 1 proteins; Carbohydrate-Binding Modules (CBM) in 3 proteins

GH18
  chitinase (ChiA) [AAD31762.1]
GT1
  HynVgp138 (egt) [BAE72427.1]
PL23
  HynVgp106 (Odv-e66) [YP_473294.1]
AA10
  HynVgp086 (slp) [BAE72375.1]
CBM14
  HynVgp012 [BAE72301.1]
  HynVgp045 [BAE72334.1]
  HynVgp068 (vp91) [BAE72357.1]

Name of this entry: Hyphantria cunea nucleopolyhedrovirus.